Organism: Marchantia polymorpha
Source: MapMan bin assignment (MapMan store resource 538)

Genes assigned to this bin (1):
- mapoly0019s0005

MapMan bin: RNA processing > pre-RNA splicing > spliceosome-associated non-snRNP factor activities > splicing factor (SLU7)
Identifier: 16.1.4.10
Parent bin: RNA processing > pre-RNA splicing > spliceosome-associated non-snRNP factor activities
